Glycolysis/gluconeogenesis in Tetragenococcus koreensis KCTC 3924
Subsystem of AGORA2 Tetragenococcus koreensis KCTC 3924, a genome-scale metabolic model of Tetragenococcus koreensis KCTC 3924, version 2.01. It holds 33 reactions and 47 genes.

1. 6-phospho-beta-glucosidase, EC 3.2.1.86
   Water + Salicin 6-phosphate -> 2-(Hydroxymethyl)phenol + D-Glucose 6-phosphate  (cytosol)
   Genes: Tetragenococcus_koreensis_KCTC_3924__.RAST.CDS.986 or Tetragenococcus_koreensis_KCTC_3924__.RAST.CDS.460 or Tetragenococcus_koreensis_KCTC_3924__.RAST.CDS.29 or Tetragenococcus_koreensis_KCTC_3924__.RAST.CDS.1375 or Tetragenococcus_koreensis_KCTC_3924__.RAST.CDS.1532 or Tetragenococcus_koreensis_KCTC_3924__.RAST.CDS.1605 or Tetragenococcus_koreensis_KCTC_3924__.RAST.CDS.2419 or Tetragenococcus_koreensis_KCTC_3924__.RAST.CDS.1606 or Tetragenococcus_koreensis_KCTC_3924__.RAST.CDS.1704

2. alpha-D-Glucose 6-phosphate ketol-isomerase, EC 5.3.1.9
   D-Glucose 6-phosphate <-> beta-D-glucose 6-phosphate  (cytosol)
   Genes: Tetragenococcus_koreensis_KCTC_3924__.RAST.CDS.149

3. beta-D-Glucose 6-phosphate ketol-isomerase, EC 5.3.1.9
   beta-D-glucose 6-phosphate <-> D-Fructose 6-phosphate  (cytosol)
   Genes: Tetragenococcus_koreensis_KCTC_3924__.RAST.CDS.149

4. Phosphofructokinase, EC 2.7.1.11
   ATP + D-Fructose 6-phosphate -> ADP + D-Fructose 1,6-bisphosphate + proton  (cytosol)
   Genes: Tetragenococcus_koreensis_KCTC_3924__.RAST.CDS.160

5. Fructose-Bisphosphate Aldolase, EC 4.1.2.13
   D-Fructose 1,6-bisphosphate <-> Dihydroxyacetone phosphate + Glyceraldehyde 3-phosphate  (cytosol)
   Genes: (Tetragenococcus_koreensis_KCTC_3924__.RAST.CDS.1251 or Tetragenococcus_koreensis_KCTC_3924__.RAST.CDS.1264 or Tetragenococcus_koreensis_KCTC_3924__.RAST.CDS.2393 or Tetragenococcus_koreensis_KCTC_3924__.RAST.CDS.2456) or Tetragenococcus_koreensis_KCTC_3924__.RAST.CDS.895

6. Triose-Phosphate Isomerase, EC 5.3.1.1
   Dihydroxyacetone phosphate <-> Glyceraldehyde 3-phosphate  (cytosol)
   Genes: Tetragenococcus_koreensis_KCTC_3924__.RAST.CDS.1253 or Tetragenococcus_koreensis_KCTC_3924__.RAST.CDS.1064

7. Glyceraldehyde-3-Phosphate Dehydrogenase, EC 1.2.1.12, 1.2.1.59
   Glyceraldehyde 3-phosphate + Nicotinamide adenine dinucleotide + hydrogenphosphate <-> 3-Phospho-D-glyceroyl phosphate + proton + Nicotinamide adenine dinucleotide - reduced  (cytosol)
   Genes: Tetragenococcus_koreensis_KCTC_3924__.RAST.CDS.1066

8. Acylphosphatase, EC 3.6.1.7
   3-Phospho-D-glyceroyl phosphate + Water -> 3-Phospho-D-glycerate + proton + hydrogenphosphate  (cytosol)
   Genes: Tetragenococcus_koreensis_KCTC_3924__.RAST.CDS.964

9. Phosphoglycerate Kinase, EC 2.7.2.3
   3-Phospho-D-glycerate + ATP <-> 3-Phospho-D-glyceroyl phosphate + ADP  (cytosol)
   Genes: Tetragenococcus_koreensis_KCTC_3924__.RAST.CDS.1065

10. Phosphoglycerate Mutase, EC 5.4.2.1, 5.4.2.11, 5.4.2.12
   D-Glycerate 2-phosphate <-> 3-Phospho-D-glycerate  (cytosol)
   Genes: Tetragenococcus_koreensis_KCTC_3924__.RAST.CDS.1613

11. Fructose-Bisphosphatase, EC 3.1.3.11
   D-Fructose 1,6-bisphosphate + Water -> D-Fructose 6-phosphate + hydrogenphosphate  (cytosol)
   Genes: Tetragenococcus_koreensis_KCTC_3924__.RAST.CDS.2098

12. Glucose-6-Phosphate Isomerase, EC 5.3.1.9
   D-Glucose 6-phosphate <-> D-Fructose 6-phosphate  (cytosol)
   Genes: Tetragenococcus_koreensis_KCTC_3924__.RAST.CDS.149

13. phosphoglucomutase, EC 5.4.2.2
   beta D-Glucose 1-phosphate <-> beta-D-glucose 6-phosphate  (cytosol)
   Genes: Tetragenococcus_koreensis_KCTC_3924__.RAST.CDS.2068

14. Phosphoglucomutase, EC 5.4.2.2, 5.4.2.5, 5.4.2.8
   D-Glucose 1-phosphate <-> D-Glucose 6-phosphate  (cytosol)
   Genes: Tetragenococcus_koreensis_KCTC_3924__.RAST.CDS.985

15. Salicin 6 phosphate glucohydrolase, EC 3.2.1.86
   Water + Salicin 6-phosphate -> 2-(Hydroxymethyl)phenol + beta-D-glucose 6-phosphate  (cytosol)
   Genes: Tetragenococcus_koreensis_KCTC_3924__.RAST.CDS.2419 or Tetragenococcus_koreensis_KCTC_3924__.RAST.CDS.1606 or Tetragenococcus_koreensis_KCTC_3924__.RAST.CDS.1704 or Tetragenococcus_koreensis_KCTC_3924__.RAST.CDS.986 or Tetragenococcus_koreensis_KCTC_3924__.RAST.CDS.460 or Tetragenococcus_koreensis_KCTC_3924__.RAST.CDS.1375 or Tetragenococcus_koreensis_KCTC_3924__.RAST.CDS.29 or Tetragenococcus_koreensis_KCTC_3924__.RAST.CDS.1605 or Tetragenococcus_koreensis_KCTC_3924__.RAST.CDS.1532

16. Arbutin 6-phosphate glucohydrolase, EC 3.2.1.86
   Arbutin 6-phosphate + Water -> D-Glucose 6-phosphate + Hydroquinone  (cytosol)
   Genes: Tetragenococcus_koreensis_KCTC_3924__.RAST.CDS.2419 or Tetragenococcus_koreensis_KCTC_3924__.RAST.CDS.1704 or Tetragenococcus_koreensis_KCTC_3924__.RAST.CDS.1606 or Tetragenococcus_koreensis_KCTC_3924__.RAST.CDS.460 or Tetragenococcus_koreensis_KCTC_3924__.RAST.CDS.986 or Tetragenococcus_koreensis_KCTC_3924__.RAST.CDS.1532 or Tetragenococcus_koreensis_KCTC_3924__.RAST.CDS.1605 or Tetragenococcus_koreensis_KCTC_3924__.RAST.CDS.29 or Tetragenococcus_koreensis_KCTC_3924__.RAST.CDS.1375

17. Arbutin 6-phosphate glucohydrolase, EC 3.2.1.86
   Arbutin 6-phosphate + Water -> beta-D-glucose 6-phosphate + Hydroquinone  (cytosol)
   Genes: Tetragenococcus_koreensis_KCTC_3924__.RAST.CDS.1606 or Tetragenococcus_koreensis_KCTC_3924__.RAST.CDS.1704 or Tetragenococcus_koreensis_KCTC_3924__.RAST.CDS.2419 or Tetragenococcus_koreensis_KCTC_3924__.RAST.CDS.1375 or Tetragenococcus_koreensis_KCTC_3924__.RAST.CDS.29 or Tetragenococcus_koreensis_KCTC_3924__.RAST.CDS.1605 or Tetragenococcus_koreensis_KCTC_3924__.RAST.CDS.1532 or Tetragenococcus_koreensis_KCTC_3924__.RAST.CDS.986 or Tetragenococcus_koreensis_KCTC_3924__.RAST.CDS.460

18. alcohol dehydrogenase (ethanol), EC 1.1.1.1, 1.1.1.71
   Ethanol + Nicotinamide adenine dinucleotide <-> Acetaldehyde + proton + Nicotinamide adenine dinucleotide - reduced  (cytosol)
   Genes: Tetragenococcus_koreensis_KCTC_3924__.RAST.CDS.1107 or Tetragenococcus_koreensis_KCTC_3924__.RAST.CDS.457 or Tetragenococcus_koreensis_KCTC_3924__.RAST.CDS.2442

19. Aldehyde Dehydrogenase (Acetaldehyde, NAD), EC 1.2.1.3, 1.2.1.5
   Acetaldehyde + Water + Nicotinamide adenine dinucleotide -> Acetate + 2 proton + Nicotinamide adenine dinucleotide - reduced  (cytosol)
   Genes: Tetragenococcus_koreensis_KCTC_3924__.RAST.CDS.670 or Tetragenococcus_koreensis_KCTC_3924__.RAST.CDS.456

20. 6-phospho-beta-glucosidase, EC 3.2.1.86
   6-Phospho-beta-D-glucosyl-(1,4)-D-glucose + Water -> D-Glucose 6-phosphate + D-glucose  (cytosol)
   Genes: Tetragenococcus_koreensis_KCTC_3924__.RAST.CDS.460 or Tetragenococcus_koreensis_KCTC_3924__.RAST.CDS.986 or Tetragenococcus_koreensis_KCTC_3924__.RAST.CDS.1605 or Tetragenococcus_koreensis_KCTC_3924__.RAST.CDS.1532 or Tetragenococcus_koreensis_KCTC_3924__.RAST.CDS.1375 or Tetragenococcus_koreensis_KCTC_3924__.RAST.CDS.29 or Tetragenococcus_koreensis_KCTC_3924__.RAST.CDS.2419 or Tetragenococcus_koreensis_KCTC_3924__.RAST.CDS.1704 or Tetragenococcus_koreensis_KCTC_3924__.RAST.CDS.1606

21. aldose 1-epimerase (glucose), reversible, EC 5.1.3.3
   beta D-glucose <-> D-glucose  (cytosol)
   Genes: Tetragenococcus_koreensis_KCTC_3924__.RAST.CDS.2214

22. Hexokinase (D-Glucose:ATP), EC 2.7.1.1, 2.7.1.2
   ATP + D-glucose -> ADP + D-Glucose 6-phosphate + proton  (cytosol)
   Genes: Tetragenococcus_koreensis_KCTC_3924__.RAST.CDS.235

23. Enolase, EC 4.2.1.11
   D-Glycerate 2-phosphate <-> Water + Phosphoenolpyruvate  (cytosol)
   Genes: Tetragenococcus_koreensis_KCTC_3924__.RAST.CDS.1063

24. Pyruvate Kinase, EC 2.7.1.40
   ADP + proton + Phosphoenolpyruvate -> ATP + Pyruvate  (cytosol)
   Genes: Tetragenococcus_koreensis_KCTC_3924__.RAST.CDS.161

25. L-Lactate Dehydrogenase, EC 1.1.1.27
   L-lactate + Nicotinamide adenine dinucleotide <-> proton + Nicotinamide adenine dinucleotide - reduced + Pyruvate  (cytosol)
   Genes: Tetragenococcus_koreensis_KCTC_3924__.RAST.CDS.1718 or Tetragenococcus_koreensis_KCTC_3924__.RAST.CDS.1740 or Tetragenococcus_koreensis_KCTC_3924__.RAST.CDS.1401

26. Pyruvate,phosphate dikinase., EC 2.7.9.1
   ATP + hydrogenphosphate + Pyruvate -> AMP + proton + Phosphoenolpyruvate + Diphosphate  (cytosol)
   Genes: Tetragenococcus_koreensis_KCTC_3924__.RAST.CDS.1715

27. fructose-1-phosphate kinase, EC 2.7.1.56
   ATP + D-Fructose 1-phosphate -> ADP + D-Fructose 1,6-bisphosphate + proton  (cytosol)
   Genes: (Tetragenococcus_koreensis_KCTC_3924__.RAST.CDS.358 or Tetragenococcus_koreensis_KCTC_3924__.RAST.CDS.1793) and (Tetragenococcus_koreensis_KCTC_3924__.RAST.CDS.358 or Tetragenococcus_koreensis_KCTC_3924__.RAST.CDS.718)

28. glucose-1-phosphate adenylyltransferase, EC 2.7.7.27
   ATP + D-Glucose 1-phosphate + proton -> ADP alpha-D-glucoside(2-) + Diphosphate  (cytosol)
   Genes: Tetragenococcus_koreensis_KCTC_3924__.RAST.CDS.806 and Tetragenococcus_koreensis_KCTC_3924__.RAST.CDS.807

29. ATPD-glucose 6-phosphotransferase, EC 2.7.1.1
   ATP + beta D-glucose -> ADP + beta-D-glucose 6-phosphate + proton  (cytosol)
   Genes: Tetragenococcus_koreensis_KCTC_3924__.RAST.CDS.235

30. pyruvate dehydrogenase (dihydrolipoamide) reversible, EC 2.3.1.12
   S-Acetyldihydrolipoamide + Coenzyme A <-> Acetyl-CoA + dihydrolipoamide  (cytosol)
   Genes: Tetragenococcus_koreensis_KCTC_3924__.RAST.CDS.776 or Tetragenococcus_koreensis_KCTC_3924__.RAST.CDS.185

31. pyruvate dehydrogenase (dihydrolipoamide dehydrogenase), EC 1.8.1.4
   dihydrolipoamide + Nicotinamide adenine dinucleotide -> proton + lipoamide + Nicotinamide adenine dinucleotide - reduced  (cytosol)
   Genes: Tetragenococcus_koreensis_KCTC_3924__.RAST.CDS.775 or Tetragenococcus_koreensis_KCTC_3924__.RAST.CDS.182

32. Phosphofructokinase, EC 2.7.1.11
   ATP + D-Tagatose 6-phosphate -> ADP + proton + D-Tagatose 1,6-biphosphate  (cytosol)
   Genes: ((Tetragenococcus_koreensis_KCTC_3924__.RAST.CDS.358 or Tetragenococcus_koreensis_KCTC_3924__.RAST.CDS.718) and (Tetragenococcus_koreensis_KCTC_3924__.RAST.CDS.1793 or Tetragenococcus_koreensis_KCTC_3924__.RAST.CDS.358)) or Tetragenococcus_koreensis_KCTC_3924__.RAST.CDS.160

33. D-Glyceraldehyde:NAD+ Oxidoreductase Ec:1.2.1.3
   D-Glyceraldehyde + Water + Nicotinamide adenine dinucleotide <-> D-glycerate + 2 proton + Nicotinamide adenine dinucleotide - reduced  (cytosol)
   Genes: Tetragenococcus_koreensis_KCTC_3924__.RAST.CDS.670 or Tetragenococcus_koreensis_KCTC_3924__.RAST.CDS.456